FMN biosynthesis in Amycolatopsis japonica

Class: Cofactor biosynthesis. Proteins placed by automatic annotation (unreviewed entries).

Sub-pathway: FMN from riboflavin (ATP route)
Step 1 of 1: riboflavin kinase (EC 2.7.1.26); FAD synthase (EC 2.7.7.2). Genes: ribF (AJAP_27735, A0A075UW49)
  riboflavin + ATP = FMN + ADP + H(+) [RHEA:14357]
  FMN + ATP + H(+) = FAD + diphosphate [RHEA:17237]
